Transport, Inner Membrane in Microtetraspora glauca NBRC 14761 (part 1 of 2)
Subsystem of EMBL GEMs Microtetraspora glauca NBRC 14761, a genome-scale metabolic model of Microtetraspora glauca NBRC 14761. It holds 142 reactions and 121 genes.
The model file names no subsystems; reactions are grouped by the subsystem or pathway that their identifiers have in BiGG, VMH, KEGG or MetaCyc, so a group may be only a fragment of its pathway.

reaction | equation | compartment | EC | gene rule | PMID
12DGR120tipp: 1,2 diacylglycerol transport via flipping (periplasm to cytoplasm, n-C12:0) | 1,2-Diacyl-sn-glycerol (didodecanoyl, n-C12:0) [periplasm] → 1,2-Diacyl-sn-glycerol (didodecanoyl, n-C12:0) [cytosol] | several | - | - | -
12DGR160tipp: 1,2 diacylglycerol transport via flipping (periplasm to cytoplasm, n-C16:0) | 1,2-Diacyl-sn-glycerol (dihexadecanoyl, n-C16:0) [periplasm] → 1,2-Diacyl-sn-glycerol (dihexadecanoyl, n-C16:0) [cytosol] | several | - | - | -
2AGPA161tipp: 2-Acyl-sn-glycero-3-phosphatidate (n-C16:1) transporter via facilitated diffusion (periplasm) | 2-hexadec-9-enoyl-sn-glycerol 3-phosphate [periplasm] → 2-hexadec-9-enoyl-sn-glycerol 3-phosphate [cytosol] | several | - | - | -
2AGPE140tipp: 2-Acyl-sn-glycero-3-phosphoethanolamine (n-C14:0) transporter via facilitated diffusion (periplasm) | 2-Acyl-sn-glycero-3-phosphoethanolamine (n-C14:0) [periplasm] → 2-Acyl-sn-glycero-3-phosphoethanolamine (n-C14:0) [cytosol] | several | - | - | -
2AGPE141tipp: 2-Acyl-sn-glycero-3-phosphoethanolamine (n-C14:1) transporter via facilitated diffusion (periplasm) | 2-Acyl-sn-glycero-3-phosphoethanolamine (n-C14:1) [periplasm] → 2-Acyl-sn-glycero-3-phosphoethanolamine (n-C14:1) [cytosol] | several | - | - | -
2AGPE160tipp: 2-Acyl-sn-glycero-3-phosphoethanolamine (n-C16:0) transporter via facilitated diffusion (periplasm) | 2-Acyl-sn-glycero-3-phosphoethanolamine (n-C16:0) [periplasm] → 2-Acyl-sn-glycero-3-phosphoethanolamine (n-C16:0) [cytosol] | several | - | - | -
2AGPE161tipp: 2-Acyl-sn-glycero-3-phosphoethanolamine (n-C16:1) transporter via facilitated diffusion (periplasm) | 2-Acyl-sn-glycero-3-phosphoethanolamine (n-C16:1) [periplasm] → 2-Acyl-sn-glycero-3-phosphoethanolamine (n-C16:1) [cytosol] | several | - | - | -
2AGPE180tipp: 2-Acyl-sn-glycero-3-phosphoethanolamine (n-C18:0) transporter via facilitated diffusion (periplasm) | 2-Acyl-sn-glycero-3-phosphoethanolamine (n-C18:0) [periplasm] → 2-Acyl-sn-glycero-3-phosphoethanolamine (n-C18:0) [cytosol] | several | - | - | -
2AGPE181tipp: 2-Acyl-sn-glycero-3-phosphoethanolamine (n-C18:1) transporter via facilitated diffusion (periplasm) | 2-Acyl-sn-glycero-3-phosphoethanolamine (n-C18:1) [periplasm] → 2-Acyl-sn-glycero-3-phosphoethanolamine (n-C18:1) [cytosol] | several | - | - | -
2AGPG120tipp: 2-Acyl-sn-glycero-3-phosphoglycerol (n-C12:0) transporter via facilitated diffusion (periplasm) | 2-Acyl-sn-glycero-3-phosphoglycerol (n-C12:0) [periplasm] → 2-Acyl-sn-glycero-3-phosphoglycerol (n-C12:0) [cytosol] | several | - | - | -
2AGPG140tipp: 2-Acyl-sn-glycero-3-phosphoglycerol (n-C14:0) transporter via facilitated diffusion (periplasm) | 2-Acyl-sn-glycero-3-phosphoglycerol (n-C14:0) [periplasm] → 2-Acyl-sn-glycero-3-phosphoglycerol (n-C14:0) [cytosol] | several | - | - | -
2AGPG141tipp: 2-Acyl-sn-glycero-3-phosphoglycerol (n-C14:1) transporter via facilitated diffusion (periplasm) | 2-Acyl-sn-glycero-3-phosphoglycerol (n-C14:1) [periplasm] → 2-Acyl-sn-glycero-3-phosphoglycerol (n-C14:1) [cytosol] | several | - | - | -
2AGPG160tipp: 2-Acyl-sn-glycero-3-phosphoglycerol (n-C16:0) transporter via facilitated diffusion (periplasm) | 2-Acyl-sn-glycero-3-phosphoglycerol (n-C16:0) [periplasm] → 2-Acyl-sn-glycero-3-phosphoglycerol (n-C16:0) [cytosol] | several | - | - | -
2AGPG161tipp: 2-Acyl-sn-glycero-3-phosphoglycerol (n-C16:1) transporter via facilitated diffusion (periplasm) | 2-Acyl-sn-glycero-3-phosphoglycerol (n-C16:1) [periplasm] → 2-Acyl-sn-glycero-3-phosphoglycerol (n-C16:1) [cytosol] | several | - | - | -
2AGPG180tipp: 2-Acyl-sn-glycero-3-phosphoglycerol (n-C18:0) transporter via facilitated diffusion (periplasm) | 2-Acyl-sn-glycero-3-phosphoglycerol (n-C18:0) [periplasm] → 2-Acyl-sn-glycero-3-phosphoglycerol (n-C18:0) [cytosol] | several | - | - | -
2AGPG181tipp: 2-Acyl-sn-glycero-3-phosphoglycerol (n-C18:1) transporter via facilitated diffusion (periplasm) | 2-Acyl-sn-glycero-3-phosphoglycerol (n-C18:1) [periplasm] → 2-Acyl-sn-glycero-3-phosphoglycerol (n-C18:1) [cytosol] | several | - | - | -
2DHGLCNkt_tpp: 2DHGLCNkt tpp | H+ [periplasm] + 2-Dehydro-D-gluconate [periplasm] → H+ [cytosol] + 2-Dehydro-D-gluconate [cytosol] | several | - | - | -
4HBALDt2pp: 4-hydroxybenzoaldehyde transport in via proton symport  (periplasm) | H+ [periplasm] + 4-Hydroxybenzaldehyde [periplasm] → H+ [cytosol] + 4-Hydroxybenzaldehyde [cytosol] | several | - | - | -
4HOXPACt2pp: 4 hydroxyphenylacetate transport in via proton symport periplasm | H+ [periplasm] + 4-Hydroxyphenylacetate [periplasm] → H+ [cytosol] + 4-Hydroxyphenylacetate [cytosol] | several | - | WP_061253463.1 | -
4HTHRtrpp: 4-hydroxy-L-threonine transport | H+ [periplasm] + 4-Hydroxy-L-threonine [periplasm] ⇌ 4-Hydroxy-L-threonine [cytosol] + H+ [cytosol] | several | - | - | -
ADEt2rpp: Adenine transport via proton symport (reversible) (periplasm) | Adenine [periplasm] + H+ [periplasm] ⇌ Adenine [cytosol] + H+ [cytosol] | several | - | WP_061260819.1 | -
ADNt2pp: Adenosine transport in via proton symport (periplasm) | Adenosine [periplasm] + H+ [periplasm] ⇌ Adenosine [cytosol] + H+ [cytosol] | several | - | - | -
ALAALAabcpp: D-alanyl-D-alanine (DalaDala) transport via ABC system (periplasm) | ATP [cytosol] + H2O [cytosol] + D-Alanyl-D-alanine [periplasm] → ADP [cytosol] + D-Alanyl-D-alanine [cytosol] + H+ [cytosol] + Phosphate [cytosol] | several | - | (WP_061253974.1 and WP_061258190.1 and WP_061261200.1 and WP_061261217.1 and WP_082777610.1) or (WP_061253974.1 and WP_061259934.1 and WP_061261200.1 and WP_061261217.1 and WP_082777610.1) or (WP_061256708.1 and WP_061260915.1 and WP_061261217.1 and WP_061261487.1 and WP_082777360.1) or (WP_061258190.1 and WP_061261200.1 and WP_061261217.1 and WP_061261431.1 and WP_082777610.1) or (WP_061258939.1 and WP_061260769.1 and WP_061260915.1 and WP_061261217.1 and WP_082777360.1) or (WP_061259934.1 and WP_061261200.1 and WP_061261217.1 and WP_061261431.1 and WP_082777610.1) or (WP_061259934.1 and WP_061261200.1 and WP_061261217.1 and WP_082776631.1 and WP_082777610.1) or (WP_061260769.1 and WP_061260915.1 and WP_061261217.1 and WP_061261487.1 and WP_082777360.1) or (WP_061260769.1 and WP_061260915.1 and WP_061261217.1 and WP_061261579.1 and WP_082777360.1) | -
ARGabcpp: L-arginine transport via ABC system (periplasm) | ATP [cytosol] + H2O [cytosol] + L-Arginine [periplasm] → ADP [cytosol] + L-Arginine [cytosol] + H+ [cytosol] + Phosphate [cytosol] | several | 3.6.3.21 | WP_061260049.1 and WP_061260164.1 | -
ASO3t4pp: Arsenite transporter via sodium antiport (periplasm) | Arsenite [cytosol] + Sodium [periplasm] → Sodium [cytosol] + Arsenite [periplasm] | several | - | WP_061253745.1 | -
ASO3t8pp: Arsenite efflux via ATP hydrolysis (periplasm) | Arsenite [cytosol] + ATP [cytosol] + H2O [cytosol] → ADP [cytosol] + H+ [cytosol] + Phosphate [cytosol] + Arsenite [periplasm] | several | 3.6.3.16 | WP_061257918.1 or WP_061260051.1 | -
BTOHt2rpp: Butanol transport via proton symport (periplasm) | H+ [periplasm] + Butanol [periplasm] ⇌ H+ [cytosol] + Butanol [cytosol] | several | - | - | -
BUTSO3abcpp: Butanesulfonate transport via ABC system (periplasm) | ATP [cytosol] + H2O [cytosol] + Butanesulfonate [periplasm] → ADP [cytosol] + Butanesulfonate [cytosol] + H+ [cytosol] + Phosphate [cytosol] | several | - | (WP_061256610.1 and WP_082776958.1 and WP_082776959.1) or (WP_061256610.1 and WP_082776959.1 and WP_082777634.1) or (WP_061256730.1 and WP_061256733.1 and WP_061256734.1) or (WP_061259051.1 and WP_061259234.1 and WP_082777635.1) | -
BZALCt2pp: Benzyl alcohol transport in via proton symport (periplasm) | H+ [periplasm] + Benzyl alcohol [periplasm] → H+ [cytosol] + Benzyl alcohol [cytosol] | several | - | - | -
BZt1pp: Benzoate transport in via proton symport (periplasm) | H+ [periplasm] + Benzoate [periplasm] → H+ [cytosol] + Benzoate [cytosol] | several | - | WP_061254714.1 | -
CA2abcpp: Calcium transport via ABC system (periplasm) | ATP [cytosol] + H2O [cytosol] + Calcium [periplasm] → ADP [cytosol] + Calcium [cytosol] + H+ [cytosol] + Phosphate [cytosol] | several | 3.6.3.8 | WP_061253968.1 or WP_082777143.1 | -
CATECHOLtpp: Catechol transport via diffusion   periplasm | Catechol [periplasm] ⇌ Catechol [cytosol] | several | - | - | -
CGLYabcpp: L-Cysteinylglycine (Cys-Gly) transport via ABC system (periplasm) | ATP [cytosol] + H2O [cytosol] + Cys-Gly [periplasm] → ADP [cytosol] + Cys-Gly [cytosol] + H+ [cytosol] + Phosphate [cytosol] | several | - | (WP_061256708.1 and WP_061260915.1 and WP_061261217.1 and WP_061261487.1 and WP_082777360.1) or (WP_061258939.1 and WP_061260769.1 and WP_061260915.1 and WP_061261217.1 and WP_082777360.1) or (WP_061260769.1 and WP_061260915.1 and WP_061261217.1 and WP_061261487.1 and WP_082777360.1) or (WP_061260769.1 and WP_061260915.1 and WP_061261217.1 and WP_061261579.1 and WP_082777360.1) | -
CO2tpp: CO2 transporter via diffusion (periplasm) | CO2 [periplasm] ⇌ CO2 [cytosol] | several | - | none (spontaneous) | -
CRNt2rpp: L-carnitine outward transport (H+ antiport) | L-Carnitine [periplasm] + H+ [periplasm] ⇌ L-Carnitine [cytosol] + H+ [cytosol] | several | - | WP_061252659.1 | -
CUabcpp: Copper transport via ABC system (periplasm) | ATP [cytosol] + H2O [cytosol] + Cu2+ [periplasm] → ADP [cytosol] + Cu2+ [cytosol] + H+ [cytosol] + Phosphate [cytosol] | several | 3.6.3.4 | WP_061259678.1 and WP_061259680.1 and WP_063818707.1 | -
CYStpp: L-cysteine export via facilitated transport | L-Cysteine [cytosol] → L-Cysteine [periplasm] | several | - | WP_082777487.1 | -
CYTDt2pp: Cytidine transport in via proton symport (periplasm) | Cytidine [periplasm] + H+ [periplasm] ⇌ Cytidine [cytosol] + H+ [cytosol] | several | - | - | -
DALAt2pp: D-alanine transport in via proton symport (periplasm) | D-Alanine [periplasm] + H+ [periplasm] → D-Alanine [cytosol] + H+ [cytosol] | several | - | - | -
DARBt3ipp: D-arabinose transport via proton antiport (periplasm) | H+ [periplasm] + D Arabinose [cytosol] → H+ [cytosol] + D Arabinose [periplasm] | several | - | WP_061260515.1 or WP_082777486.1 | -
DCYTt2pp: Deoxycytidine transport in via proton symport (periplasm) | Deoxycytidine [periplasm] + H+ [periplasm] → Deoxycytidine [cytosol] + H+ [cytosol] | several | - | - | -
DRIBtpp: Deoxy D ribose transport via proton symport periplasm | H+ [periplasm] + Deoxyribose [periplasm] ⇌ H+ [cytosol] + Deoxyribose [cytosol] | several | - | - | -
DXYLUDtpp: 1-deoxy-d-xyluose transport | H+ [periplasm] + 1-deoxy-D-xylulose [periplasm] → 1-deoxy-D-xylulose [cytosol] + H+ [cytosol] | several | - | - | -
ETHSO3abcpp: Ethanesulfonate transport via ABC system (periplasm) | ATP [cytosol] + H2O [cytosol] + Ethanesulfonate [periplasm] → ADP [cytosol] + Ethanesulfonate [cytosol] + H+ [cytosol] + Phosphate [cytosol] | several | - | (WP_061256610.1 and WP_082776958.1 and WP_082776959.1) or (WP_061256730.1 and WP_061256733.1 and WP_061256734.1) or (WP_061259051.1 and WP_061259234.1 and WP_082777635.1) | -
ETOHtrpp: Ethanol reversible transport via diffusion (periplasm) | Ethanol [periplasm] ⇌ Ethanol [cytosol] | several | - | none (spontaneous) | -
FACOAL40It2pp: Fatty-acid--CoA ligase (isobutanoate transport via vectoral Co-A coupling) | ATP [cytosol] + CoA [cytosol] + H+ [periplasm] + Isobutyrate [periplasm] → AMP [cytosol] + H+ [cytosol] + Diphosphate [cytosol] + Isobutyryl-CoA [cytosol] | several | - | WP_061254248.1 | -
FACOAL40t2pp: Fatty-acid--CoA ligase (butanoate transport via vectoral Co-A coupling) | ATP [cytosol] + CoA [cytosol] + Butyrate (n-C4:0) [periplasm] + H+ [periplasm] → AMP [cytosol] + Butanoyl-CoA [cytosol] + H+ [cytosol] + Diphosphate [cytosol] | several | - | WP_061254248.1 | -
FE2Gabcpp: Iron (II) transport via ABC system (GTP) (periplasm) | GTP [cytosol] + H2O [cytosol] + Fe2+ [periplasm] → Fe2+ [cytosol] + GDP [cytosol] + H+ [cytosol] + Phosphate [cytosol] | several | - | WP_061257315.1 | -
FE3Gabcpp: Iron (III) transport via ABC system (GTP) (periplasm) | GTP [cytosol] + H2O [cytosol] + Fe3+ [periplasm] → Fe3+ [cytosol] + GDP [cytosol] + H+ [cytosol] + Phosphate [cytosol] | several | - | WP_061257315.1 | -
FEENTER2tpp: Enterochelin transport2 via ABC system periplasm | ATP [cytosol] + Enterochelin [cytosol] + H2O [cytosol] → ADP [cytosol] + H+ [cytosol] + Phosphate [cytosol] + Enterochelin [periplasm] | several | - | WP_082776417.1 | -
FEENTERtpp: Enterochelin transport (secretion) | Enterochelin [cytosol] + H+ [periplasm] → H+ [cytosol] + Enterochelin [periplasm] | several | - | WP_061257300.1 | -
FOAMtrpp: Formamide transport | Formamide [cytosol] ⇌ Formamide [periplasm] | several | - | - | -
G3PCabcpp: Sn-glycerol-3-phosphocholine transport via ABC system (periplasm) | ATP [cytosol] + H2O [cytosol] + Sn-Glycero-3-phosphocholine [periplasm] → ADP [cytosol] + Sn-Glycero-3-phosphocholine [cytosol] + H+ [cytosol] + Phosphate [cytosol] | several | - | WP_061260244.1 and WP_061261082.1 and WP_061261534.1 and WP_082776590.1 | -
G3PEabcpp: Sn-glycerol-3-phosphoethanolamine transport via ABC system (periplasm) | ATP [cytosol] + H2O [cytosol] + Sn-Glycero-3-phosphoethanolamine [periplasm] → ADP [cytosol] + Sn-Glycero-3-phosphoethanolamine [cytosol] + H+ [cytosol] + Phosphate [cytosol] | several | - | WP_061260244.1 and WP_061261082.1 and WP_061261534.1 and WP_082776590.1 | -
G3PGabcpp: Sn-glycerol-3-phosphoglycerol transport via ABC system (periplasm) | ATP [cytosol] + H2O [cytosol] + Glycerophosphoglycerol [periplasm] → ADP [cytosol] + Glycerophosphoglycerol [cytosol] + H+ [cytosol] + Phosphate [cytosol] | several | - | WP_061260244.1 and WP_061261082.1 and WP_061261534.1 and WP_082776590.1 | -
GALabcpp: D-galactose transport via ABC system (periplasm) | ATP [cytosol] + H2O [cytosol] + D-Galactose [periplasm] → ADP [cytosol] + D-Galactose [cytosol] + H+ [cytosol] + Phosphate [cytosol] | several | 3.6.3.17 | (WP_061255063.1 and WP_061257978.1 and WP_061257979.1 and WP_082777190.1) or (WP_061257977.1 and WP_061257978.1 and WP_061257979.1 and WP_082777190.1) | -
GALCTNt2pp: D-galactonate transport via proton symport (periplasm) | D-Galactonate [periplasm] + H+ [periplasm] → D-Galactonate [cytosol] + H+ [cytosol] | several | - | WP_061254939.1 | -
GALt2pp: D-galactose transport in via proton symport (periplasm) | D-Galactose [periplasm] + H+ [periplasm] → D-Galactose [cytosol] + H+ [cytosol] | several | - | WP_061252636.1 | -
GALURt2rpp: D-galacturonate transport via proton symport, reversible (periplasm) | D-Galacturonate [periplasm] + H+ [periplasm] ⇌ D-Galacturonate [cytosol] + H+ [cytosol] | several | - | WP_061257775.1 | -
GLCabcpp: D-glucose transport via ABC system (periplasm) | ATP [cytosol] + H2O [cytosol] + D-Glucose [periplasm] → ADP [cytosol] + D-Glucose [cytosol] + H+ [cytosol] + Phosphate [cytosol] | several | 3.6.3.17 | WP_061255002.1 and WP_061255003.1 and WP_061258733.1 and WP_061261534.1 | -
GLCNt2rpp: D-gluconate transport via proton symport, reversible (periplasm) | D-Gluconate [periplasm] + H+ [periplasm] ⇌ D-Gluconate [cytosol] + H+ [cytosol] | several | - | - | -
GLCRt2rpp: D-glucarate transport via proton symport, reversible (periplasm) | D-Glucarate [periplasm] + H+ [periplasm] ⇌ D-Glucarate [cytosol] + H+ [cytosol] | several | - | WP_061260075.1 | -
GLCt2pp: D-glucose transport in via proton symport (periplasm) | D-Glucose [periplasm] + H+ [periplasm] → D-Glucose [cytosol] + H+ [cytosol] | several | - | WP_061252636.1 or WP_061255331.1 | -
GLCURt2rpp: D-glucuronate transport via proton symport, reversible (periplasm) | D-Glucuronate [periplasm] + H+ [periplasm] ⇌ D-Glucuronate [cytosol] + H+ [cytosol] | several | - | WP_061257775.1 | -
GLYC3Pabcpp: Sn-Glycerol 3-phosphate transport via ABC system (periplasm) | ATP [cytosol] + H2O [cytosol] + Glycerol 3-phosphate [periplasm] → ADP [cytosol] + Glycerol 3-phosphate [cytosol] + H+ [cytosol] + Phosphate [cytosol] | several | 3.6.3.20 | WP_061260244.1 and WP_061261082.1 and WP_061261534.1 and WP_082776590.1 | -
GLYCtpp: Glycerol transport via channel (periplasm) | Glycerol [cytosol] ⇌ Glycerol [periplasm] | several | - | WP_061253610.1 (can also be spontaneous) | -
H2Otpp: H2O transport via diffusion (periplasm) | H2O [periplasm] ⇌ H2O [cytosol] | several | - | none (spontaneous) | -
H2tpp: Hydrogen transport diffusion (periplasm) | H2 [periplasm] ⇌ H2 [cytosol] | several | - | none (spontaneous) | -
HEXt2rpp: Hexanoate transport via proton symport, reversible (periplasm) | H+ [periplasm] + Hexanoate (n-C6:0) [periplasm] ⇌ H+ [cytosol] + Hexanoate (n-C6:0) [cytosol] | several | - | - | -
HISabcpp: L-histidine transport via ABC system (periplasm) | ATP [cytosol] + H2O [cytosol] + L-Histidine [periplasm] → ADP [cytosol] + H+ [cytosol] + L-Histidine [cytosol] + Phosphate [cytosol] | several | 3.6.3.21 | WP_061260049.1 and WP_061260164.1 | -
ILEabcpp: L-isoleucine transport via ABC system (periplasm) | ATP [cytosol] + H2O [cytosol] + L-Isoleucine [periplasm] → ADP [cytosol] + H+ [cytosol] + L-Isoleucine [cytosol] + Phosphate [cytosol] | several | - | (WP_061252405.1 and WP_061252407.1 and WP_061252408.1 and WP_061255577.1 and WP_061259249.1) or (WP_061252407.1 and WP_061252408.1 and WP_061252409.1 and WP_061255576.1 and WP_061255577.1) or (WP_061252408.1 and WP_061252409.1 and WP_061255177.1 and WP_061255178.1 and WP_082776792.1) or (WP_061252408.1 and WP_061254819.1 and WP_061255577.1 and WP_061260000.1 and WP_061261418.1) or (WP_061254819.1 and WP_061255577.1 and WP_061259249.1 and WP_082776866.1 and WP_082776890.1) | -
ISETACabcpp: Isethionate transport via ABC system (periplasm) | ATP [cytosol] + H2O [cytosol] + Isethionic acid [periplasm] → ADP [cytosol] + H+ [cytosol] + Isethionic acid [cytosol] + Phosphate [cytosol] | several | - | (WP_061256610.1 and WP_082776958.1 and WP_082776959.1) or (WP_061256610.1 and WP_082776959.1 and WP_082777634.1) or (WP_061256730.1 and WP_061256733.1 and WP_061256734.1) or (WP_061259051.1 and WP_061259234.1 and WP_082777635.1) | -
LCTSt3ipp: Lactose transport via proton aniport (periplasm) | Lactose [cytosol] + H+ [periplasm] → H+ [cytosol] + Lactose [periplasm] | several | - | WP_061253089.1 or WP_061260515.1 | -
LEUabcpp: L-leucine transport via ABC system (periplasm) | ATP [cytosol] + H2O [cytosol] + L-Leucine [periplasm] → ADP [cytosol] + H+ [cytosol] + L-Leucine [cytosol] + Phosphate [cytosol] | several | - | (WP_061252407.1 and WP_061252408.1 and WP_061255577.1 and WP_061259249.1) or (WP_061252405.1 and WP_061252407.1 and WP_061252408.1 and WP_061255577.1 and WP_061259249.1) or (WP_061252407.1 and WP_061252408.1 and WP_061252409.1 and WP_061255576.1 and WP_061255577.1) or (WP_061252408.1 and WP_061252409.1 and WP_061255177.1 and WP_061255178.1 and WP_082776792.1) or (WP_061252408.1 and WP_061254819.1 and WP_061255577.1 and WP_061260000.1 and WP_061261418.1) or (WP_061252408.1 and WP_061254819.1 and WP_061255577.1 and WP_061260000.1 and WP_082776890.1) or (WP_061254819.1 and WP_061255577.1 and WP_061259249.1 and WP_082776866.1 and WP_082776890.1) | -
MEOHtrpp: Methanol reversible transport via diffusion (periplasm) | Methanol [periplasm] ⇌ Methanol [cytosol] | several | - | none (spontaneous) | -
MNt2pp: Manganese (Mn+2) transport in via proton symport (periplasm) | H+ [periplasm] + Mn2+ [periplasm] → H+ [cytosol] + Mn2+ [cytosol] | several | - | WP_061258652.1 | -